Organism: Vaccinium macrocarpon
Source: MapMan bin assignment (PLAZA 5.0)

Genes assigned to this bin (1):
- vmacro07210

MapMan bin: Lipid metabolism > sphingolipid biosynthesis > glycosylinositol phosphorylceramide (GIPC) biosynthesis > GIPC N-acetylglucosamine transferase (GINT1)
Identifier: 5.4.14.4
Parent bin: Lipid metabolism > sphingolipid biosynthesis > glycosylinositol phosphorylceramide (GIPC) biosynthesis
